Organism: Anaerotruncus colihominis VE303-02, genome GCF_023008305.1 (Clostridia); 4 of 6 orthologous groups of one pathway present.

- PpsA, Phosphoenolpyruvate synthase/pyruvate phosphate dikinase (COG0574; EC 2.7.9.1;EC 2.7.9.2): K5I23_RS09005 (WP_024729607.1, 875 aa)
- PckG, Phosphoenolpyruvate carboxykinase, GTP-dependent (COG1274; EC 4.1.1.32): K5I23_RS07735 (WP_024729476.1, 588 aa)
- FbpC, Fructose-1,6-bisphosphatase (COG3855; EC 3.1.3.11): K5I23_RS06485 (WP_024731318.1, 663 aa)
- SuhB, Archaeal fructose-1,6-bisphosphatase (COG0483; EC 3.1.3.11): K5I23_RS13260 (WP_006874911.1, 259 aa)
Not found in this genome: PckA (COG1866), Fbp (COG0158)

Pathway or system: Gluconeogenesis.
